Cell cycle organisation > cytokinesis > cell-plate formation > cell plate maturation factor (AIR9)
Setaria viridis, MapMan bin assignment (PLAZA 5.0)

Identifier: 13.4.2.5
Parent bin: Cell cycle organisation > cytokinesis > cell-plate formation

Genes assigned to this bin (1):
- LOC117846074 (187-kDa microtubule-associated protein AIR9)
